L-lysine biosynthesis via DAP pathway in Candidatus Acidianus copahuensis

Class: Amino-acid biosynthesis. Proteins placed by automatic annotation (unreviewed entries).

Sub-pathway: (S)-tetrahydrodipicolinate from L-aspartate
Step 1 of 4: aspartate kinase (EC 2.7.2.4). Genes: CM19_05515 (A0A031LPC5)
  L-aspartate + ATP = 4-phospho-L-aspartate + ADP [RHEA:23776]

Sub-pathway: LL-2,6-diaminopimelate from (S)-tetrahydrodipicolinate (succinylase route)
Step 3 of 3: succinyl-diaminopimelate desuccinylase (EC 3.5.1.18). Genes: CM19_06970 (A0A031LRN1)
  N-succinyl-(2S,6S)-2,6-diaminopimelate + H2O = (2S,6S)-2,6-diaminopimelate + succinate [RHEA:22608]
